Nitrate reduction (assimilation) in Micromonospora chokoriensis

Class: Nitrogen metabolism. Proteins placed by automatic annotation (unreviewed entries).

Member: assimilatory sulfite reductase (ferredoxin) (EC 1.8.7.1). Genes: GA0070612_1974 (A0A1C4VZJ9)
  hydrogen sulfide + 6 oxidized [2Fe-2S]-[ferredoxin] + 3 H2O = sulfite + 6 reduced [2Fe-2S]-[ferredoxin] + 7 H(+) [RHEA:23132]
